Organism: Lactuca sativa
Source: LettuceCyc enzyme list, placed on PMN pathways by enzyme name (computationally predicted pathway/genome database)

Reaction steps:
1. L-aspartate + dioxygen => H+ + 2-iminosuccinate + hydrogen peroxide (EC 1.4.3.16)
   enzyme: L-aspartate oxidase, encoded by LSAT_1_V5_GN_3_70920
2. 2-iminosuccinate + glycerone phosphate => quinolinate + 2 H2O + phosphate (EC 2.5.1.72)
   enzyme: quinolinate synthase, encoded by LSAT_1_V5_GN_4_79240
3. 5-phospho-α-D-ribose 1-diphosphate + quinolinate + 2 H+ => β-nicotinate D-ribonucleotide + diphosphate + CO2 (EC 2.4.2.19)
   enzyme: quinolinate phosphoribosyltransferase (decarboxylating), encoded by LSAT_1_V5_GN_3_54641
4. β-nicotinate D-ribonucleotide + ATP + H+ => nicotinate adenine dinucleotide + diphosphate (EC 2.7.7.18)
   enzyme: nicotinate-mononucleotide adenylyltransferase, encoded by LSAT_1_V5_GN_4_137701, LSAT_1_V5_GN_9_89740
5. ammonium + ATP + nicotinate adenine dinucleotide => H+ + AMP + diphosphate + NAD+ (EC 6.3.1.5)
   no enzyme is linked to this step in the database
6. ATP + nicotinate adenine dinucleotide + L-glutamine + H2O => H+ + L-glutamate + AMP + diphosphate + NAD+ (EC 6.3.5.1)
   enzyme: NAD+ synthetase, glutamine dependent, encoded by LSAT_1_V5_GN_6_83601
   follows step 4

Genes (6): LSAT_1_V5_GN_3_70920, LSAT_1_V5_GN_4_79240, LSAT_1_V5_GN_3_54641, LSAT_1_V5_GN_4_137701, LSAT_1_V5_GN_9_89740, LSAT_1_V5_GN_6_83601

Pathway name: NAD de novo biosynthesis I (from aspartate)

Identifier: PYRIDNUCSYN-PWY
Synonyms: nicotinamide adenine dinucleotide biosynthesis
Pathway class: NAD Biosynthesis
Evidence in the reference record: experimental

Summary (from the reference record of this pathway):
General background Nicotinamide adenine dinucleotide (NAD) and its phosphorylated derivative, nicotinamide adenine dinucleotide phosphate (NADP) are two of the most important coenzymes in redox reactions in the cell. Generally, NAD is involved in catabolic reactions, while NADP is involved in anabolic reactions. Because of the positive charge on the nitrogen atom in the nicotinamide ring, the oxidized forms of these compounds are often depicted as NAD+ and NADP+, respectively. Most oxidation reactions in cells are accomplished by the removal of hydrogen atoms. In reactions where NAD or NADP participate, two hydrogen atoms are typically removed from the substrate. During the reduction of NAD+ (or NADP+) the molecule acquires two electrons and one proton, while the second proton is released into the medium. Thus a typical reaction involving NAD is in the form: NAD+ + 2H -> NADH + H+ Additional roles for NAD in the cell have been suggested, including involvement in transcriptional regulation, longevity, and age-associated diseases. In yeast, it has been shown that NAD affects longevity and transcriptional silencing through the regulation of the Sir2p family of NAD-dependent deacetylases [PMID 12648681, 14724176]. NAD is synthesized via two major pathway families in both prokaryotic and eukaryotic systems; the de novo pathway, and the salvage pathway. About this pathway As a general rule, most prokaryotes utilize the aspartate de novo pathway, in which the nicotinate moiety of NAD is synthesized from aspartate [PMID 11153263], while in eukaryotes, the de novo pathway starts with tryptophan [PMID 12062417] (NAD de novo biosynthesis II (from tryptophan)). The first attempt to elucidate a procaryotic pathway to NAD was reported by Ortega and Brown in 1960 [PMID 13731310]. They implicated (incorrectly) glycerol and a dicarboxylic acid as precursors in the synthesis of the pyridine ring of NAD in E. coli. Subsequent work by Chandler et al. [PMID 4321550] established that L-aspartate is the dicarboxylic acid precursor. Suzuki et al., in 1973, established that the three carbon precursor is dihydroxyacetone phosphate (DHAP) and not glycerol [PMID 4351074]. In addition, Andreoli et al demonstrated that quinolinate was a key intermediate in this pathway [PMID 14013029]. Eventually it became clear that quinolinate is indeed a precursor, not only in this pathway, but in all known NAD biosynthetic pathways. In plants: In plants current evidence strongly supports the NAD biosynthetic route from L-aspartate. However, the finding of gene homologs encoding enzymes of the early steps in the kynurenine pathway (NAD de novo biosynthesis II (from tryptophan) in the genome sequence of rice (Oryza sativa) does not rule out this pathway in monocotyledones and remains to be further investigated [PMID 16698895] [PMID 14977569]. The genome of the dicotyledonous plant Arabidopsis thaliana contains homologs to all genes that encode enzymatic steps in the corresponding bacterial pathway (this pathway). Many of those homologous sequences are found in cDNA databases [PMID 14593172] which indicates their transcription and functional role as protein encoding genes. The first reaction is the conversion of L-aspartate to iminoaspartate catalyzed by the L-aspartate oxidase (AO). This enzyme has been partially purified from cotton [PMID 6338879]. The cDNA has also been isolated from Arabidopsis thaliana and its molecular function confirmed through functional complementation of L-aspartate oxidase deficient E. coli mutants (nadB-) [PMID 16698895]. It should be pointed out that the catalyzed reaction differs from the enzyme of the same name, assigned to EC 1.4.3.16, which deaminates L-aspartate forming oxaloacetate and NH3. Comparable to the L-aspartate oxidase of Arabidopsis thaliana the quinolinate synthase (QS) of this plant has been identified using a genomic approach. It could be demonstrated that the recombinant protein complemented quinolinate synthase deficient E. coli mutants (nadA-) as well as the embryo-lethal phenotype of the homozygous allele in Arabidopsis [PMID 16698895]. The third reaction in the early steps of NAD biosynthesis from L-aspartate is catalyzed by quinolinate phosphoribosyltransferase (QPRtase) which has been isolated and characterized from different plants [PMID 4422841] [PMID 11198422] [PMID 16698895]. The enzyme catalyzes the formation of nicotinate mononucleotide (NaMN) the first intermediate that is also a component of the NAD recycling cycle [PMID 16714307]. The activity of the last two enzymes of the pathway, nicotinic-acid mononucleotide adenylyltransferase (NaMN-AT) and NAD synthase (NAD-S) has been determined in tobacco. For Arabidopsis thaliana those enzymes have been shown to exist as homologs in the genome, each of them encoded by a single gene [PMID 16698895] [PMID 14977569] but their biochemical function remains to be confirmed.
